Pathway: Fatty acid degradation - Borrelia venezuelensis
KEGG pathway bvw00071
Organism: Borrelia venezuelensis (Prokaryotes > Bacteria > Spirochaetota > Borrelia)
Genes are placed on KEGG's reference pathway by orthology. The organism may not use every step.
Class: Metabolism > Lipid metabolism

Reactions:
  3-Oxohexanoyl-CoA <=> Butanoyl-CoA + Acetyl-CoA. Acetyl-CoA + Butanoyl-CoA <=> CoA + 3-Oxohexanoyl-CoA (R01177, EC 2.3.1.9). Catalysed by acetyl-CoA C-acetyltransferase: bvRMA01_000106.
  Acetoacetyl-CoA <=> Acetyl-CoA. 2 Acetyl-CoA <=> CoA + Acetoacetyl-CoA (R00238, EC 2.3.1.9). Catalysed by acetyl-CoA C-acetyltransferase: bvRMA01_000106.
  Hexadecanoic acid <=> Palmitoyl-CoA. ATP + Hexadecanoic acid + CoA <=> AMP + Palmitoyl-CoA + Diphosphate (R01280, EC 6.2.1.3). Catalysed by long-chain-fatty-acid---CoA ligase: bvRMA01_000135, bvRMA01_000593.

Modules complete in this genome:
  beta-Oxidation, acyl-CoA synthesis (M00086)
